Nitrogen metabolism - Glossina fuscipes (tsetse fly)
KEGG pathway gfs00910
Organism: Glossina fuscipes (tsetse fly) (Eukaryotes > Animals > Insects > Diptera)
Derived from the reference map by orthology, which does not show that the pathway is active here.
Class: Metabolism > Energy metabolism

Reactions:
- Ammonia => L-Glutamine. ATP + L-Glutamate + Ammonia <=> ADP + Orthophosphate + L-Glutamine (R00253, EC 6.3.1.2). Catalysed by glutamine synthetase: Gs1 (119634209), Gs2 (119637397).
- L-Glutamate <=> Ammonia. L-Glutamate + NAD+ + H2O <=> 2-Oxoglutarate + Ammonia + NADH + H+ (R00243, EC 1.4.1.3). Catalysed by glutamate dehydrogenase (NAD(P)+): Gdh (119634385), 119634485, 119634650.
- L-Glutamate <=> Ammonia. L-Glutamate + NADP+ + H2O <=> 2-Oxoglutarate + Ammonia + NADPH + H+ (R00248, EC 1.4.1.3). Catalysed by glutamate dehydrogenase (NAD(P)+): Gdh, 119634485, 119634650.
- L-Glutamine => L-Glutamate. 2 L-Glutamate + NAD+ <=> L-Glutamine + 2-Oxoglutarate + NADH + H+ (R00093, EC 1.4.1.14). Catalysed by glutamate synthase (NADH): 119632430.
- CO2 => HCO3-. HCO3- + H+ <=> CO2 + H2O (R10092, EC 4.2.1.1). Catalysed by carbonic anhydrase: CAH1 (119634146), CAH9 (119634342), CAH6 (119634539), 119634541, 119635150, 119637613, CAH3 (119637614); carbonic anhydrase: CAHbeta (119642084), 119642143.
